# Pyrimidine metabolism - Pontibacter korlensis
KEGG pathway pko00240
Organism: Pontibacter korlensis (Prokaryotes > Bacteria > Bacteroidota > Pontibacter)
Projected from a reference pathway through KEGG orthologs, so not all of it need apply to this organism.
Class: Metabolism > Nucleotide metabolism

Pyrimidine ribonucleotide biosynthesis, UMP => UDP/UTP,CDP/CTP (module M00052, complete in this genome):
1. UMP <=> UDP. ATP + UMP <=> ADP + UDP (R00158, EC 2.7.4.22). Catalysed by uridylate kinase: pyrH (PKOR_08365).
2. UDP <=> UTP. ATP + UDP <=> ADP + UTP (R00156, EC 2.7.4.6). Catalysed by nucleoside-diphosphate kinase: PKOR_07900.
3. UTP => CTP. ATP + UTP + Ammonia <=> ADP + Orthophosphate + CTP (R00571, EC 6.3.4.2). Catalysed by CTP synthase: PKOR_17255. Alternatively: ATP + UTP + L-Glutamine + H2O <=> ADP + Orthophosphate + CTP + L-Glutamate (R00573, EC 6.3.4.2). Catalysed by CTP synthase: PKOR_17255.
4. CTP <=> CDP. ATP + CDP <=> ADP + CTP (R00570, EC 2.7.4.6). Catalysed by nucleoside-diphosphate kinase: PKOR_07900.

Deoxyribonucleotide biosynthesis, ADP/GDP/CDP/UDP => dATP/dGTP/dCTP/dUTP (module M00053, complete in this genome):
1. ADP => dADP. dADP + Thioredoxin disulfide + H2O <=> Thioredoxin + ADP (R02017, EC 1.17.4.1). Catalysed by ribonucleoside-diphosphate reductase alpha chain: PKOR_05905; ribonucleoside-diphosphate reductase beta chain: PKOR_03160, PKOR_05900.
2. dADP => dATP. ATP + dADP <=> ADP + dATP (R01137, EC 2.7.4.6). Catalysed by nucleoside-diphosphate kinase: PKOR_07900.
3. New starting compound: GDP => dGDP. dGDP + Thioredoxin disulfide + H2O <=> GDP + Thioredoxin (R02019, EC 1.17.4.1). Catalysed by ribonucleoside-diphosphate reductase alpha chain: PKOR_05905; ribonucleoside-diphosphate reductase beta chain: PKOR_03160, PKOR_05900.
4. dGDP => dGTP. ATP + dGDP <=> ADP + dGTP (R01857, EC 2.7.4.6). Catalysed by nucleoside-diphosphate kinase: PKOR_07900.
5. New starting compound: CDP => dCDP. dCDP + Thioredoxin disulfide + H2O <=> Thioredoxin + CDP (R02024, EC 1.17.4.1). Catalysed by ribonucleoside-diphosphate reductase alpha chain: PKOR_05905; ribonucleoside-diphosphate reductase beta chain: PKOR_03160, PKOR_05900.
6. dCDP <=> dCTP. ATP + dCDP <=> ADP + dCTP (R02326, EC 2.7.4.6). Catalysed by nucleoside-diphosphate kinase: PKOR_07900.
7. New starting compound: UDP => dUDP. dUDP + Thioredoxin disulfide + H2O <=> Thioredoxin + UDP (R02018, EC 1.17.4.1). Catalysed by ribonucleoside-diphosphate reductase alpha chain: PKOR_05905; ribonucleoside-diphosphate reductase beta chain: PKOR_03160, PKOR_05900.
8. dUDP <=> dUTP. ATP + dUDP <=> ADP + dUTP (R02331, EC 2.7.4.6). Catalysed by nucleoside-diphosphate kinase: PKOR_07900.

De novo pyrimidine biosynthesis, glutamine (+ PRPP) => UMP (module M00051, partly present):
1. L-Glutamine => Carbamoyl phosphate. 2 ATP + L-Glutamine + HCO3- + H2O <=> 2 ADP + Orthophosphate + L-Glutamate + Carbamoyl phosphate (R00575, EC 6.3.5.5). Catalysed by carbamoyl-phosphate synthase large subunit: PKOR_04695; carbamoyl-phosphate synthase small subunit: PKOR_08610.
2. Carbamoyl phosphate => N-Carbamoyl-L-aspartate. Carbamoyl phosphate + L-Aspartate <=> Orthophosphate + N-Carbamoyl-L-aspartate (R01397, EC 2.1.3.2). Catalysed by aspartate carbamoyltransferase catalytic subunit: PKOR_09610.
3. N-Carbamoyl-L-aspartate <=> (S)-Dihydroorotate. (S)-Dihydroorotate + H2O <=> N-Carbamoyl-L-aspartate (R01993, EC 3.5.2.3). Catalysed by dihydroorotase: PKOR_04095, PKOR_11195.
4. (S)-Dihydroorotate <=> Orotate. (S)-Dihydroorotate + Quinone <=> Orotate + Hydroquinone (R01868, EC 1.3.5.2). Catalysed by dihydroorotate dehydrogenase: PKOR_10630.
5. Orotate + 5-Phospho-alpha-D-ribose 1-diphosphate <=> Orotidine 5'-phosphate. Orotidine 5'-phosphate + Diphosphate <=> Orotate + 5-Phospho-alpha-D-ribose 1-diphosphate (R01870, EC 2.4.2.10). Catalysed by orotate phosphoribosyltransferase: PKOR_17590.
6. Orotidine 5'-phosphate => UMP. Orotidine 5'-phosphate <=> UMP + CO2 (R00965, EC 4.1.1.23). Catalysed by orotidine-5'-phosphate decarboxylase: PKOR_10650.

Pyrimidine deoxyribonucleotide biosynthesis, UDP => dTTP (module M00938, partly present):
1. UDP => dUDP. Reaction R02018 (PKOR_05905, PKOR_03160, PKOR_05900), as in step 7 of module M00053.
2. dUDP <=> dUTP. Reaction R02331 (PKOR_07900), as in step 8 of module M00053.
3. dUTP => dUMP. dUTP + H2O <=> dUMP + Diphosphate (R02100, EC 3.6.1.23). Catalysed by dUTP diphosphatase: PKOR_03880.
4. dUMP => dTMP. dUMP + 5,10-Methylenetetrahydrofolate <=> Dihydrofolate + dTMP (R02101, EC 2.1.1.45). Catalysed by thymidylate synthase: PKOR_18590.
5. dTMP => dTDP. Reaction R02094. No gene is listed for this step.
6. dTDP <=> dTTP. ATP + dTDP <=> ADP + dTTP (R02093, EC 2.7.4.6). Catalysed by nucleoside-diphosphate kinase: PKOR_07900.

Further reactions:
  3-Oxopropanoate => 3-Hydroxypropanoate. 3-Hydroxypropanoate + NADP+ <=> 3-Oxopropanoate + NADPH + H+ (R09289, EC 1.1.1.-). Catalysed by 3-hydroxy acid dehydrogenase / malonic semialdehyde reductase: PKOR_10310.
  Uracil => UMP. UMP + Diphosphate <=> Uracil + 5-Phospho-alpha-D-ribose 1-diphosphate (R00966, EC 2.4.2.9). Catalysed by uracil phosphoribosyltransferase: PKOR_04115; pyrimidine operon attenuation protein / uracil phosphoribosyltransferase: PKOR_08995, PKOR_09615.
  UMP => Uridine. UMP + H2O <=> Uridine + Orthophosphate (R00963, EC 3.1.3.5). Catalysed by 5'-nucleotidase: PKOR_09885; 5'/3'-nucleotidase: PKOR_00320.
  Uridine => UMP. ATP + Uridine <=> ADP + UMP (R00964, EC 2.7.1.48). Catalysed by uridine kinase: PKOR_08985.
  Uridine => UMP. UTP + Uridine <=> UDP + UMP (R00967). Catalysed by uridine kinase: PKOR_08985.
  Uridine => UMP. GTP + Uridine <=> GDP + UMP (R00968, EC 2.7.1.48). Catalysed by uridine kinase: PKOR_08985.
  Uridine => UMP. ITP + Uridine <=> IDP + UMP (R00970). Catalysed by uridine kinase: PKOR_08985.
  Uridine <=> Uracil. Uridine + Orthophosphate <=> Uracil + alpha-D-Ribose 1-phosphate (R01876, EC 2.4.2.3). Catalysed by uridine phosphorylase: PKOR_10700.
  Uridine => UMP. dGTP + Uridine <=> dGDP + UMP (R01880). Catalysed by uridine kinase: PKOR_08985.
  Uridine => UMP. dTTP + Uridine <=> dTDP + UMP (R02097). Catalysed by uridine kinase: PKOR_08985.
  Uridine => UMP. dCTP + Uridine <=> dCDP + UMP (R02327). Catalysed by uridine kinase: PKOR_08985.
  Uridine => UMP. dUTP + Uridine <=> dUDP + UMP (R02332). Catalysed by uridine kinase: PKOR_08985.
  dUMP => Deoxyuridine. dUMP + H2O <=> Deoxyuridine + Orthophosphate (R02102, EC 3.1.3.5). Catalysed by 5'-nucleotidase: PKOR_09885; 5'/3'-nucleotidase: PKOR_00320.
  Deoxyuridine => dUMP. ATP + Deoxyuridine <=> ADP + dUMP (R02099, EC 2.7.1.21). Catalysed by thymidine kinase: PKOR_07870.
  Deoxyuridine <=> Uracil. Deoxyuridine + Orthophosphate <=> Uracil + 2-Deoxy-D-ribose 1-phosphate (R02484, EC 2.4.2.3). Catalysed by uridine phosphorylase: PKOR_10700.
  dTMP => Thymidine. dTMP + H2O <=> Thymidine + Orthophosphate (R01569, EC 3.1.3.5). Catalysed by 5'-nucleotidase: PKOR_09885; 5'/3'-nucleotidase: PKOR_00320.
  Thymidine => dTMP. ATP + Thymidine <=> ADP + dTMP (R01567, EC 2.7.1.21). Catalysed by thymidine kinase: PKOR_07870.
  dTTP => dTMP. dTTP + H2O <=> dTMP + Diphosphate (R11323, EC 3.6.1.-). Catalysed by nucleoside triphosphate pyrophosphatase: PKOR_18195.
  UTP => UMP. UTP + H2O <=> UMP + Diphosphate (R00662, EC 3.6.1.-). Catalysed by nucleoside triphosphate pyrophosphatase: PKOR_18195.
  CTP => CMP. CTP + H2O <=> CMP + Diphosphate (R00515, EC 3.6.1.-). Catalysed by nucleoside triphosphate pyrophosphatase: PKOR_18195.
  Cytosine => Uracil. Cytosine + H2O <=> Uracil + Ammonia (R00974, EC 3.5.4.1). Catalysed by cytosine/creatinine deaminase: PKOR_21600.
  Cytidine => CMP. ATP + Cytidine <=> ADP + CMP (R00513, EC 2.7.1.48). Catalysed by uridine kinase: PKOR_08985.
  CMP => Cytidine. CMP + H2O <=> Cytidine + Orthophosphate (R00511, EC 3.1.3.5). Catalysed by 5'-nucleotidase: PKOR_09885; 5'/3'-nucleotidase: PKOR_00320.
  Cytidine => CMP. UTP + Cytidine <=> UDP + CMP (R00516). Catalysed by uridine kinase: PKOR_08985.
  CMP <=> CDP. ATP + CMP <=> ADP + CDP (R00512, EC 2.7.4.25). Catalysed by CMP/dCMP kinase: PKOR_02660.
  dCMP => Deoxycytidine. dCMP + H2O <=> Deoxycytidine + Orthophosphate (R01664, EC 3.1.3.5). Catalysed by 5'-nucleotidase: PKOR_09885; 5'/3'-nucleotidase: PKOR_00320.
  Deoxycytidine => dCMP. ATP + Deoxycytidine <=> ADP + dCMP (R01666, EC 2.7.1.74). Catalysed by deoxyadenosine/deoxycytidine kinase: PKOR_01255.
  dCMP <=> dCDP. ATP + dCMP <=> ADP + dCDP (R01665, EC 2.7.4.25). Catalysed by CMP/dCMP kinase: PKOR_02660.
  2'-Deoxy-5-hydroxymethylcytidine-5'-diphosphate => 2'-Deoxy-5-hydroxymethylcytidine-5'-triphosphate. 2'-Deoxy-5-hydroxymethylcytidine-5'-diphosphate + ATP <=> 2'-Deoxy-5-hydroxymethylcytidine-5'-triphosphate + ADP (R00139, EC 2.7.4.6). Catalysed by nucleoside-diphosphate kinase: PKOR_07900.
  Deoxycytidine => Deoxyuridine. Deoxycytidine + H2O <=> Deoxyuridine + Ammonia (R02485, EC 3.5.4.5). Catalysed by cytidine deaminase: PKOR_10585.
  dCTP => dUTP. dCTP + H2O <=> dUTP + Ammonia (R02325, EC 3.5.4.13). Catalysed by dCTP deaminase: PKOR_19620.
  Cytidine => CMP. GTP + Cytidine <=> GDP + CMP (R00517, EC 2.7.1.48). Catalysed by uridine kinase: PKOR_08985.
  Cytidine => CMP. dATP + Cytidine <=> dADP + CMP (R01548). Catalysed by uridine kinase: PKOR_08985.
  Cytidine => Uridine. Cytidine + H2O <=> Uridine + Ammonia (R01878, EC 3.5.4.5). Catalysed by cytidine deaminase: PKOR_10585.
  Cytidine => CMP. dGTP + Cytidine <=> dGDP + CMP (R02091). Catalysed by uridine kinase: PKOR_08985.
  Cytidine => CMP. dCTP + Cytidine <=> dCDP + CMP (R02371). Catalysed by uridine kinase: PKOR_08985.
  Cytidine => CMP. dUTP + Cytidine <=> dUDP + CMP (R02372). Catalysed by uridine kinase: PKOR_08985.
  5-Methylcytosine => Thymine. 5-Methylcytosine + H2O <=> Thymine + Ammonia (R01411, EC 3.5.4.1). Catalysed by cytosine/creatinine deaminase: PKOR_21600.
  3'-UMP => Uridine. 3'-UMP + H2O <=> Uridine + Orthophosphate (R01877, EC 3.1.3.6). Catalysed by 5'/3'-nucleotidase: PKOR_00320.
  3'-CMP => Cytidine. 3'-CMP + H2O <=> Cytidine + Orthophosphate (R02370, EC 3.1.3.6). Catalysed by 5'/3'-nucleotidase: PKOR_00320.

Modules complete in this genome:
  Pyrimidine ribonucleotide biosynthesis, UMP => UDP/UTP,CDP/CTP (M00052)
  Deoxyribonucleotide biosynthesis, ADP/GDP/CDP/UDP => dATP/dGTP/dCTP/dUTP (M00053)
